Homologous recombination - Komagataeibacter oboediens
KEGG pathway koi03440
Organism: Komagataeibacter oboediens (Prokaryotes > Bacteria > Alphaproteobacteria > Komagataeibacter)
The steps and any description are KEGG's general ones. This genome's genes are matched to them by orthology.
Class: Genetic Information Processing > Replication and repair

Genes
  recJ (LV478_03615): single-stranded-DNA-specific exonuclease RecJ [K07462; EC 3.1.-.-]
  ssb (LV478_07860): single-stranded DNA-binding protein [K03111]
  ssb (LV478_02180): single-stranded DNA-binding protein [K03111]
  ssb (LV478_00925): single-stranded DNA-binding protein [K03111]
  recF (LV478_10255): DNA replication/repair protein RecF [K03629]
  recO (LV478_15900): DNA repair protein RecO [K03584]
  recR (LV478_18190): recombination mediator RecR [K06187]
  recA (LV478_07990): recombinase RecA [K03553]
  polA (LV478_05035): DNA polymerase I [K02335; EC 2.7.7.7]
  ruvA (LV478_03815): Holliday junction branch migration protein RuvA [K03550]
  ruvB (LV478_03810): Holliday junction branch migration DNA helicase RuvB [K03551; EC 5.6.2.4]
  ruvC (LV478_03820): crossover junction endodeoxyribonuclease RuvC [K01159; EC 3.1.21.10]
  recG (LV478_16225): ATP-dependent DNA helicase RecG [K03655; EC 5.6.2.4]
  LV478_03170: ATP-dependent RecD-like DNA helicase [K03581; EC 3.1.11.5]
  dnaE (LV478_16905): DNA polymerase III subunit alpha [K02337; EC 2.7.7.7]
  dnaN (LV478_10250): DNA polymerase III subunit beta [K02338; EC 2.7.7.7]
  LV478_18200: DNA polymerase III subunit gamma/tau [K02343; EC 2.7.7.7]
  holA (LV478_07535): DNA polymerase III subunit delta [K02340; EC 2.7.7.7]
  LV478_15405: DNA polymerase III subunit delta' [K02341; EC 2.7.7.7]
  LV478_03665: 3'-5' exonuclease [K02342; EC 2.7.7.7]
  dnaQ (LV478_10345): DNA polymerase III subunit epsilon [K02342; EC 2.7.7.7]
  LV478_17530: DNA polymerase III subunit chi [K02339; EC 2.7.7.7]
  LV478_07705: primosomal protein N' [K04066; EC 5.6.2.4]
